A KEGG organism pathway
Organism: Enterococcus silesiacus (Prokaryotes > Bacteria > Bacilli > Enterococcus)
Projected from a reference pathway through KEGG orthologs, so not all of it need apply to this organism.

Reaction sequence 1 (genes listed for only part of it)
1. GTP => Formamidopyrimidine nucleoside triphosphate. Reaction R00428. No gene is listed for this step.
2. Formamidopyrimidine nucleoside triphosphate => 2,5-Diaminopyrimidine nucleoside triphosphate. Reaction R05046. No gene is listed for this step.
3. 2,5-Diaminopyrimidine nucleoside triphosphate => 2,5-Diamino-6-(5'-triphosphoryl-3',4'-trihydroxy-2'-oxopentyl)-amino-4-oxopyrimidine. Reaction R05048. No gene is listed for this step.
4. 2,5-Diamino-6-(5'-triphosphoryl-3',4'-trihydroxy-2'-oxopentyl)-amino-4-oxopyrimidine => 7,8-Dihydroneopterin 3'-triphosphate. Reaction R04639. No gene is listed for this step.
5. 7,8-Dihydroneopterin 3'-triphosphate => Dihydroneopterin phosphate. Reaction R04638. No gene is listed for this step.
6. Dihydroneopterin phosphate => 7,8-Dihydroneopterin. Reaction R04621. No gene is listed for this step.
7. 7,8-Dihydroneopterin => 6-(Hydroxymethyl)-7,8-dihydropterin. 7,8-Dihydroneopterin <=> Glycolaldehyde + 6-(Hydroxymethyl)-7,8-dihydropterin (R03504, EC 4.1.2.25). Catalysed by 7,8-dihydroneopterin aldolase/epimerase/oxygenase: ATZ33_00570.
8. 6-(Hydroxymethyl)-7,8-dihydropterin => 6-Hydroxymethyl-7,8-dihydropterin diphosphate. ATP + 6-(Hydroxymethyl)-7,8-dihydropterin <=> AMP + 6-Hydroxymethyl-7,8-dihydropterin diphosphate (R03503, EC 2.7.6.3). Catalysed by 2-amino-4-hydroxy-6-hydroxymethyldihydropteridine diphosphokinase: ATZ33_00575.
9. From the product of step 7: 6-(Hydroxymethyl)-7,8-dihydropterin => Dihydropteroate. 6-(Hydroxymethyl)-7,8-dihydropterin + 4-Aminobenzoate <=> Dihydropteroate + H2O (R03066, EC 2.5.1.15). Catalysed by dihydropteroate synthase: ATZ33_00590.
10. From the product of step 8: 6-Hydroxymethyl-7,8-dihydropterin diphosphate => Dihydropteroate. 6-Hydroxymethyl-7,8-dihydropterin diphosphate + 4-Aminobenzoate <=> Diphosphate + Dihydropteroate (R03067, EC 2.5.1.15). Catalysed by dihydropteroate synthase: ATZ33_00590.
11. Dihydropteroate => Dihydrofolate. ATP + Dihydropteroate + L-Glutamate <=> ADP + Orthophosphate + Dihydrofolate (R02237, EC 6.3.2.12, 6.3.2.17). Catalysed by dihydrofolate synthase / folylpolyglutamate synthase: ATZ33_09970.
12. Dihydrofolate <=> Tetrahydrofolate. Tetrahydrofolate + NAD+ <=> Dihydrofolate + NADH + H+ (R00936, EC 1.5.1.3). Catalysed by dihydrofolate reductase: ATZ33_04385. Alternatively: Tetrahydrofolate + NADP+ <=> Dihydrofolate + NADPH + H+ (R00939, EC 1.5.1.3). Catalysed by dihydrofolate reductase: ATZ33_04385.

Further reactions
* GTP => (8S)-3',8-Cyclo-7,8-dihydroguanosine 5'-triphosphate. GTP + S-Adenosyl-L-methionine + Reduced acceptor <=> (8S)-3',8-Cyclo-7,8-dihydroguanosine 5'-triphosphate + 5'-Deoxyadenosine + L-Methionine + Acceptor (R09394, EC 4.1.99.22). Catalysed by GTP 3',8-cyclase: ATZ33_00960.
* (8S)-3',8-Cyclo-7,8-dihydroguanosine 5'-triphosphate => Precursor Z. (8S)-3',8-Cyclo-7,8-dihydroguanosine 5'-triphosphate + H2O <=> Precursor Z + Diphosphate (R11372, EC 4.6.1.17). Catalysed by cyclic pyranopterin monophosphate synthase: ATZ33_00955.
* Adenylated molybdopterin => Molybdoenzyme molybdenum cofactor. Adenylated molybdopterin + Molybdate <=> Molybdoenzyme molybdenum cofactor + AMP + H2O (R09735, EC 2.10.1.1). Catalysed by molybdopterin molybdotransferase: ATZ33_00950.
* 7,8-Dihydroneopterin => 7,8-Dihydroxanthopterin. 7,8-Dihydroneopterin + Oxygen <=> 7,8-Dihydroxanthopterin + Formate + Glycolaldehyde (R11037, EC 1.13.11.81). Catalysed by 7,8-dihydroneopterin aldolase/epimerase/oxygenase: ATZ33_00570.
* 7,8-Dihydroneopterin <=> 7,8-Dihydromonapterin (R11073, EC 5.1.99.8). Catalysed by 7,8-dihydroneopterin aldolase/epimerase/oxygenase: ATZ33_00570.
* 4-(beta-D-Ribofuranosyl)aniline 5'-phosphate + 6-Hydroxymethyl-7,8-dihydropterin diphosphate => N-[(7,8-Dihydropterin-6-yl)methyl]-4-(beta-D-ribofuranosyl)aniline 5'-phosphate. 6-Hydroxymethyl-7,8-dihydropterin diphosphate + 4-(beta-D-Ribofuranosyl)aniline 5'-phosphate <=> N-[(7,8-Dihydropterin-6-yl)methyl]-4-(beta-D-ribofuranosyl)aniline 5'-phosphate + Diphosphate (R10339, EC 2.5.1.105). Catalysed by 7,8-dihydropterin-6-yl-methyl-4-(beta-D-ribofuranosyl)aminobenzene 5'-phosphate synthase: ATZ33_08015.
* Dihydrofolate <=> Folate. Dihydrofolate + NAD+ <=> Folate + NADH + H+ (R02235, EC 1.5.1.3). Catalysed by dihydrofolate reductase: ATZ33_04385.
* Folate => Tetrahydrofolate. Tetrahydrofolate + 2 NAD+ <=> Folate + 2 NADH + 2 H+ (R00937, EC 1.5.1.3). Catalysed by dihydrofolate reductase: ATZ33_04385.
* Tetrahydrofolate <=> THF-L-glutamate. ATP + Tetrahydrofolate + L-Glutamate <=> ADP + Orthophosphate + THF-L-glutamate (R00942, EC 6.3.2.17). Catalysed by dihydrofolate synthase / folylpolyglutamate synthase: ATZ33_09970.
* Folate => Tetrahydrofolate. Tetrahydrofolate + 2 NADP+ <=> Folate + 2 NADPH + 2 H+ (R00940, EC 1.5.1.3). Catalysed by dihydrofolate reductase: ATZ33_04385.
* Dihydrofolate <=> Folate. Dihydrofolate + NADP+ <=> Folate + NADPH + H+ (R02236, EC 1.5.1.3). Catalysed by dihydrofolate reductase: ATZ33_04385.
* 7,8-Dihydrobiopterin => Tetrahydrobiopterin. Tetrahydrobiopterin + NADP+ <=> 7,8-Dihydrobiopterin + NADPH + H+ (R11765, EC 1.5.1.3). Catalysed by dihydrofolate reductase: ATZ33_04385.
* Molybdoenzyme molybdenum cofactor => Guanylyl molybdenum cofactor. Molybdoenzyme molybdenum cofactor + GTP <=> Guanylyl molybdenum cofactor + Diphosphate (R11581, EC 2.7.7.77). Catalysed by molybdenum cofactor guanylyltransferase: ATZ33_00920.
* Molybdoenzyme molybdenum cofactor => Cytidylyl molybdenum cofactor. Molybdoenzyme molybdenum cofactor + CTP <=> Cytidylyl molybdenum cofactor + Diphosphate (R11582, EC 2.7.7.76). Catalysed by molybdenum cofactor cytidylyltransferase: ATZ33_06970.
* THF-polyglutamate <=> THF-polyglutamate. ATP + THF-polyglutamate(n) + L-Glutamate <=> ADP + Orthophosphate + THF-polyglutamate(n+1) (R04241, EC 6.3.2.17). Catalysed by dihydrofolate synthase / folylpolyglutamate synthase: ATZ33_09970.

Name of this pathway: Folate biosynthesis - Enterococcus silesiacus
KEGG pathway ess00790
Class: Metabolism > Metabolism of cofactors and vitamins
